L-tryptophan degradation via kynurenine pathway in Lineolata rhizophorae

Class: Amino-acid degradation. Proteins placed by automatic annotation (unreviewed entries).

Sub-pathway: L-kynurenine from L-tryptophan
Step 2 of 2: arylformamidase (EC 3.5.1.9). Genes: BDY21DRAFT_279106 (A0A6A6PA29)
  N-formyl-L-kynurenine + H2O = L-kynurenine + formate + H(+) [RHEA:13009]
